# Nitrotoluene degradation - Thermosulfuriphilus ammonigenes
KEGG pathway tav00633
Organism: Thermosulfuriphilus ammonigenes (Prokaryotes > Bacteria > Thermodesulfobacteriota > Thermosulfuriphilus)
Derived from the reference map by orthology, which does not show that the pathway is active here.
Class: Metabolism > Xenobiotics biodegradation and metabolism

Reactions:
- 2,4-Diamino-6-nitrotoluene <=> 2,4-Diamino-6-hydroxylaminotoluene (R08034, EC 1.12.99.6, 1.2.7.1, 1.2.7.4). Catalysed by pyruvate ferredoxin oxidoreductase alpha subunit: porA (G4V39_08380); pyruvate ferredoxin oxidoreductase beta subunit: G4V39_08385; pyruvate ferredoxin oxidoreductase delta subunit: G4V39_08375; pyruvate ferredoxin oxidoreductase gamma subunit: G4V39_08370; anaerobic carbon-monoxide dehydrogenase catalytic subunit: cooS (G4V39_00810), cooS (G4V39_01690); hydrogenase large subunit: G4V39_04470, G4V39_05155; hydrogenase small subunit: G4V39_04465, G4V39_05160.
- 2,4-Diamino-6-hydroxylaminotoluene <=> 2,4,6-Triaminotoluene (R08035, EC 1.8.1.22). Catalysed by dissimilatory sulfite reductase alpha subunit: dsrA (G4V39_07740); dissimilatory sulfite reductase beta subunit: dsrB (G4V39_07745).
